Organism: Seonamhaeicola S2-3, genome GCF_001971785.1 (Bacteroidota); 10 of 12 orthologous groups of one pathway present.

- ArgA, N-acetylglutamate synthase (COG1246; EC 2.3.1.1): BWZ22_RS00090 (WP_076696949.1, 163 aa)
  L-glutamate + acetyl-CoA = N-acetyl-L-glutamate + CoA + H(+)
- ArgB, N-acetylglutamate kinase (COG0548; EC 2.7.2.8): BWZ22_RS09015 (WP_076699468.1, 259 aa)
  N-acetyl-L-glutamate + ATP = N-acetyl-L-glutamyl 5-phosphate + ADP
- ArgC, N-acetyl-gamma-glutamylphosphate reductase (COG0002; EC 1.2.1.38): BWZ22_RS08985 (WP_076699462.1, 327 aa)
  N-acetyl-L-glutamate 5-semialdehyde + phosphate + NADP(+) = N-acetyl-L-glutamyl 5-phosphate + NADPH + H(+)
- ArgD, Acetylornithine aminotransferase (COG4992; EC 2.6.1.11;EC 2.6.1.17): BWZ22_RS08995 (WP_076699464.1, 374 aa), BWZ22_RS12460 (WP_076700431.1, 414 aa), BWZ22_RS12960 (WP_076700626.1, 400 aa)
  N(2)-acetyl-L-ornithine + 2-oxoglutarate = N-acetyl-L-glutamate 5-semialdehyde + L-glutamate; N-succinyl-(2S,6S)-2,6-diaminopimelate + 2-oxoglutarate = (S)-2-succinylamino-6-oxoheptanedioate + L-glutamate
- ArgE, Acetylornithine deacetylase (COG0624; EC 3.5.1.16): BWZ22_RS04590 (WP_076698298.1, 462 aa), BWZ22_RS09020 (WP_076699469.1, 354 aa), BWZ22_RS10855 (WP_076699968.1, 386 aa)
  N(2)-acetyl-L-ornithine + H2O = L-ornithine + acetate
- CarA, Carbamoylphosphate synthase small subunit (COG0505; EC 6.3.5.5): BWZ22_RS03450 (WP_076698007.1, 368 aa)
  hydrogencarbonate + L-glutamine + 2 ATP + H2O = carbamoyl phosphate + L-glutamate + 2 ADP + phosphate + 2 H(+)
- CarB, Carbamoylphosphate synthase large subunit (COG0458; EC 6.3.5.5): BWZ22_RS11165 (WP_076700050.1, 950 aa)
  hydrogencarbonate + L-glutamine + 2 ATP + H2O = carbamoyl phosphate + L-glutamate + 2 ADP + phosphate + 2 H(+)
- ArgF, Ornithine carbamoyltransferase (COG0078; EC 2.1.3.3): BWZ22_RS09010 (WP_076699467.1, 312 aa)
  carbamoyl phosphate + L-ornithine = L-citrulline + phosphate + H(+)
- ArgG, Argininosuccinate synthase (COG0137; EC 6.3.4.5): BWZ22_RS08980 (WP_076699460.1, 391 aa)
  L-citrulline + L-aspartate + ATP = 2-(N(omega)-L-arginino)succinate + AMP + diphosphate + H(+)
- ArgH, Argininosuccinate lyase (COG0165; EC 4.3.2.1): BWZ22_RS09025 (WP_076699473.1, 425 aa)
  2-(N(omega)-L-arginino)succinate = fumarate + L-arginine
Not found in this genome: ArgJ (COG1364), ArgD (COG0160)

Pathway or system: Arginine biosynthesis.
